# Protein modification > phosphorylation > protein serine/threonine phosphatase superfamily > PPP Fe-Zn-dependent phosphatase families > PP2A-class  phosphatase complexes > catalytic component C

Organism: Olea europaea
Source: MapMan bin assignment (PLAZA 5.0)

Genes assigned to this bin (6):
- Oeu060710.1
- Oeu033927.2
- Oeu030611.2
- Oeu013602.1
- Oeu020243.1
- Oeu041509.1

Identifier: 18.4.25.1.2.5
Parent bin: Protein modification > phosphorylation > protein serine/threonine phosphatase superfamily > PPP Fe-Zn-dependent phosphatase families > PP2A-class  phosphatase complexes
